A KEGG organism pathway
Organism: Pseudosulfitobacter sp. DSM 107133
The steps and any description are KEGG's general ones. This genome's genes are matched to them by orthology.
Only part of this genome's gene assignments is listed here.

Reactions:
4-Chlorocatechol => 5-Chloro-2-hydroxymuconic semialdehyde. 4-Chlorocatechol + Oxygen <=> 5-Chloro-2-hydroxymuconic semialdehyde (R05406, EC 1.13.11.2). Catalysed by catechol 2,3-dioxygenase: catE (DSM107133_00397).

This pathway is Chlorocyclohexane and chlorobenzene degradation - Pseudosulfitobacter sp. DSM 107133.
KEGG pathway psdm00361
Class: Metabolism > Xenobiotics biodegradation and metabolism
